Citrate cycle (TCA cycle) in Lelliottia amnigena
Subsystem of Lelliottia_amnigena_S34_bc34__testmultiplegenomes_RAST_fbamodel_SEED_model (TheMEMOLab/SalmonMicrobialGenomeAtlas_SMGA), a genome-scale metabolic model of Lelliottia amnigena. It holds 11 reactions and 22 genes.
The model file names no subsystems; reactions are grouped by the subsystem or pathway that their identifiers have in BiGG, VMH, KEGG or MetaCyc, so a group may be only a fragment of its pathway.

- NAD + L-Malate <=> NADH + Oxaloacetate + H+ in the cytosol_0. (S)-malate:NAD+ oxidoreductase (EC 1.1.1.299, 1.1.1.37), encoded by Lelliottia_amnigena_S34_bc34__testmultiplegenomes.RAST.CDS.4157 or Lelliottia_amnigena_S34_bc34__testmultiplegenomes.RAST.CDS.4158.
- H2O + Acetyl-CoA + Oxaloacetate => CoA + H+ + Citrate in the cytosol_0. acetyl CoA oxaloacetate C acetyltransferase thioester hydrolysing (EC 2.3.3.1, 2.3.3.16, 2.3.3.3), encoded by Lelliottia_amnigena_S34_bc34__testmultiplegenomes.RAST.CDS.298.
- Citrate <=> H2O + cis-Aconitate in the cytosol_0. citrate hydro lyase cis aconitate forming (EC 4.2.1.3, 4.2.1.4), encoded by (Lelliottia_amnigena_S34_bc34__testmultiplegenomes.RAST.CDS.2001 or Lelliottia_amnigena_S34_bc34__testmultiplegenomes.RAST.CDS.2002) or Lelliottia_amnigena_S34_bc34__testmultiplegenomes.RAST.CDS.5708.
- Isocitrate <=> H2O + cis-Aconitate in the cytosol_0. isocitrate hydro lyase cis aconitate forming (EC 4.2.1.3), encoded by (Lelliottia_amnigena_S34_bc34__testmultiplegenomes.RAST.CDS.2001 or Lelliottia_amnigena_S34_bc34__testmultiplegenomes.RAST.CDS.2002) or Lelliottia_amnigena_S34_bc34__testmultiplegenomes.RAST.CDS.5708.
- ATP + CoA + Succinate <=> ADP + Phosphate + Succinyl-CoA in the cytosol_0. Succinate:CoA ligase (ADP-forming) (EC 6.2.1.5), encoded by Lelliottia_amnigena_S34_bc34__testmultiplegenomes.RAST.CDS.310 and (Lelliottia_amnigena_S34_bc34__testmultiplegenomes.RAST.CDS.311 or Lelliottia_amnigena_S34_bc34__testmultiplegenomes.RAST.CDS.312).
- Succinyl-CoA + Dihydrolipoamide <=> CoA + S-Succinyldihydrolipoamide in the cytosol_0. succinyl-CoA:enzyme N6-(dihydrolipoyl)lysine S-succinyltransferase (EC 2.3.1.61), encoded by Lelliottia_amnigena_S34_bc34__testmultiplegenomes.RAST.CDS.309.
- Lipoamide + 3-Carboxy-1-hydroxypropyl-ThPP <=> TPP + S-Succinyldihydrolipoamide in the cytosol_0. 3-Carboxy-1-hydroxypropyl-ThPP:lipoamde (EC 1.2.4.2), encoded by Lelliottia_amnigena_S34_bc34__testmultiplegenomes.RAST.CDS.305 or Lelliottia_amnigena_S34_bc34__testmultiplegenomes.RAST.CDS.308 or Lelliottia_amnigena_S34_bc34__testmultiplegenomes.RAST.CDS.306 or Lelliottia_amnigena_S34_bc34__testmultiplegenomes.RAST.CDS.304 or Lelliottia_amnigena_S34_bc34__testmultiplegenomes.RAST.CDS.307.
- 2-Oxoglutarate + TPP + H+ => CO2 + 3-Carboxy-1-hydroxypropyl-ThPP in the cytosol_0. 2-Oxoglutarate:Thiamin diphosphate 2-oxidoreductase(decarboxylating (EC 1.2.4.2), encoded by Lelliottia_amnigena_S34_bc34__testmultiplegenomes.RAST.CDS.306 or Lelliottia_amnigena_S34_bc34__testmultiplegenomes.RAST.CDS.304 or Lelliottia_amnigena_S34_bc34__testmultiplegenomes.RAST.CDS.307 or Lelliottia_amnigena_S34_bc34__testmultiplegenomes.RAST.CDS.305 or Lelliottia_amnigena_S34_bc34__testmultiplegenomes.RAST.CDS.308.
- L-Malate <=> H2O + Fumarate in the cytosol_0. S malate hydro lyase fumarate forming (EC 4.2.1.2), encoded by (Lelliottia_amnigena_S34_bc34__testmultiplegenomes.RAST.CDS.2562 or Lelliottia_amnigena_S34_bc34__testmultiplegenomes.RAST.CDS.2561 or Lelliottia_amnigena_S34_bc34__testmultiplegenomes.RAST.CDS.2563) or (Lelliottia_amnigena_S34_bc34__testmultiplegenomes.RAST.CDS.1192 or Lelliottia_amnigena_S34_bc34__testmultiplegenomes.RAST.CDS.1191) or Lelliottia_amnigena_S34_bc34__testmultiplegenomes.RAST.CDS.1190.
- NADP + Isocitrate <=> NADPH + H+ + Oxalosuccinate in the cytosol_0. Isocitrate:NADP+ oxidoreductase (decarboxylating) (EC 1.1.1.42), encoded by Lelliottia_amnigena_S34_bc34__testmultiplegenomes.RAST.CDS.882.
- H+ + Oxalosuccinate => CO2 + 2-Oxoglutarate in the cytosol_0. oxalosuccinate carboxy lyase 2 oxoglutarate forming (EC 1.1.1.42, 4.1.1.-), encoded by Lelliottia_amnigena_S34_bc34__testmultiplegenomes.RAST.CDS.882.

Genes: Lelliottia_amnigena_S34_bc34__testmultiplegenomes.RAST.CDS.882, Lelliottia_amnigena_S34_bc34__testmultiplegenomes.RAST.CDS.305, Lelliottia_amnigena_S34_bc34__testmultiplegenomes.RAST.CDS.308, Lelliottia_amnigena_S34_bc34__testmultiplegenomes.RAST.CDS.306, Lelliottia_amnigena_S34_bc34__testmultiplegenomes.RAST.CDS.304, Lelliottia_amnigena_S34_bc34__testmultiplegenomes.RAST.CDS.307, Lelliottia_amnigena_S34_bc34__testmultiplegenomes.RAST.CDS.309, Lelliottia_amnigena_S34_bc34__testmultiplegenomes.RAST.CDS.4157, Lelliottia_amnigena_S34_bc34__testmultiplegenomes.RAST.CDS.4158, Lelliottia_amnigena_S34_bc34__testmultiplegenomes.RAST.CDS.310, Lelliottia_amnigena_S34_bc34__testmultiplegenomes.RAST.CDS.311, Lelliottia_amnigena_S34_bc34__testmultiplegenomes.RAST.CDS.312, Lelliottia_amnigena_S34_bc34__testmultiplegenomes.RAST.CDS.2562, Lelliottia_amnigena_S34_bc34__testmultiplegenomes.RAST.CDS.2561, Lelliottia_amnigena_S34_bc34__testmultiplegenomes.RAST.CDS.2563, Lelliottia_amnigena_S34_bc34__testmultiplegenomes.RAST.CDS.1192, Lelliottia_amnigena_S34_bc34__testmultiplegenomes.RAST.CDS.1191, Lelliottia_amnigena_S34_bc34__testmultiplegenomes.RAST.CDS.1190, Lelliottia_amnigena_S34_bc34__testmultiplegenomes.RAST.CDS.2001, Lelliottia_amnigena_S34_bc34__testmultiplegenomes.RAST.CDS.2002, Lelliottia_amnigena_S34_bc34__testmultiplegenomes.RAST.CDS.5708, Lelliottia_amnigena_S34_bc34__testmultiplegenomes.RAST.CDS.298